Glycine, serine, alanine, and threonine metabolism in Paenibacillus alvei DSM 29
Subsystem of AGORA2 Paenibacillus alvei DSM 29, a genome-scale metabolic model of Paenibacillus alvei DSM 29, version 2.01. It holds 16 reactions and 30 genes.
Reactions are grouped by the subsystem they have in other AGORA2 strains.

reaction | equation | compartment | EC | gene rule | PMID
ASPKi: aspartate kinase, irreversible | L-aspartate + ATP -> 4-Phospho-L-aspartate + ADP | cytoplasm | - | 1206781.3.2699.peg or 1206781.3.5234.peg | -
ASAD: aspartate-semialdehyde dehydrogenase | L-Aspartate 4-semialdehyde + NADP+ + phosphate <-> 4-Phospho-L-aspartate + H+ + NADPH | cytoplasm | 1.2.1.11 | 1206781.3.5235_2.peg | -
CHOLD: choline dehydrogenase | Choline + NAD+ -> betaine aldehyde + H+ + NADH | cytoplasm | 1.1.1.-, 1.1.1.1 | g.25496.CDS.1711 or g.25496.CDS.5634 or g.25496.CDS.5756 or g.25496.CDS.4323 or g.25496.CDS.2826 or g.25496.CDS.2430 or g.25496.CDS.4900 or g.25496.CDS.267 | -
GHMT2r: Glycine Hydroxymethyltransferase, Reversible | L-serine + 5,6,7,8-Tetrahydrofolate <-> Glycine + H2O + 5,10-Methylenetetrahydrofolate | cytoplasm | 2.1.2.1 | 1206781.3.1616.peg | -
GCCa: glycine-cleavage complex | Glycine + H+ + Lipoylprotein -> S-Aminomethyldihydrolipoylprotein + CO2 | cytoplasm | 1.4.4.2 | g.25496.CDS.4327 or g.25496.CDS.5545 or g.25496.CDS.5949 or g.25496.CDS.4769 | -
GCCb: glycine cleavage complex | S-Aminomethyldihydrolipoylprotein + 5,6,7,8-Tetrahydrofolate -> Dihydrolipolprotein + 5,10-Methylenetetrahydrofolate + Ammonium | cytoplasm | 2.1.2.10 | (g.25496.CDS.4812 and g.25496.CDS.4587) or g.25496.CDS.137 | -
GCCc: glycine-cleavage complex | Dihydrolipolprotein + NAD+ -> H+ + Lipoylprotein + NADH | cytoplasm | 1.8.1.4 | (unknown gene and g.25496.CDS.4812) or ((g.25496.CDS.5545 or g.25496.CDS.4327) and (g.25496.CDS.4769 or g.25496.CDS.5949) and g.25496.CDS.4812) | -
GLYAT: glycine C-acetyltransferase | Acetyl-CoA + Glycine <-> L-2-amino-3-oxobutanoic acid + CoA | cytoplasm | 2.3.1.29 | 1206781.3.447_4.peg | -
HSDx: homoserine dehydrogenase (NADH) | L-homoserine + NAD+ <-> L-Aspartate 4-semialdehyde + H+ + NADH | cytoplasm | 1.1.1.3 | 1206781.3.3098.peg | -
HSDy: homoserine dehydrogenase (NADPH) | L-homoserine + NADP+ <-> L-Aspartate 4-semialdehyde + H+ + NADPH | cytoplasm | 1.1.1.3 | 1206781.3.3098.peg | -
HSK: homoserine kinase | ATP + L-homoserine -> ADP + H+ + O-phosphonato-L-homoserine(2-) | cytoplasm | 2.7.1.39 | 1206781.3.3100_6.peg or 1206781.3.5503_6.peg | -
THRS: Threonine Synthase | H2O + O-phosphonato-L-homoserine(2-) -> phosphate + L-threonine | cytoplasm | 4.2.3.1 | 1206781.3.1243.peg or 1206781.3.3099.peg | -
THRD: L-threonine dehydrogenase | NAD+ + L-threonine -> L-2-amino-3-oxobutanoic acid + H+ + NADH | cytoplasm | 1.1.1.103 | 1206781.3.448.peg | -
THRD_L: L-Threonine Deaminase | L-threonine -> 2-Oxobutanoate + Ammonium | cytoplasm | 4.3.1.19 | 1206781.3.1674_3.peg | -
PGCDr: 3-Phospho-D-glycerateNAD+ 2-oxidoreductase | 3-Phospho-D-glycerate + NAD+ <-> 3-phosphonatooxypyruvate(3-) + H+ + NADH | cytoplasm | 1.1.1.95 | 1206781.3.165.peg or 1206781.3.2796.peg | -
PSERT: Phosphoserine Transaminase | 3-phosphonatooxypyruvate(3-) + L-glutamate -> 2-Oxoglutarate + O-Phospho-L-serine | cytoplasm | 2.6.1.52 | 1206781.3.6481_2.peg | -

Genes: 1206781.3.5235_2.peg, 1206781.3.2699.peg, 1206781.3.5234.peg, g.25496.CDS.1711, g.25496.CDS.5634, g.25496.CDS.5756, g.25496.CDS.4323, g.25496.CDS.2826, g.25496.CDS.2430, g.25496.CDS.4900, g.25496.CDS.267, g.25496.CDS.4327, g.25496.CDS.5545, g.25496.CDS.5949, g.25496.CDS.4769, g.25496.CDS.4812, g.25496.CDS.4587, g.25496.CDS.137, 1206781.3.1616.peg, 1206781.3.447_4.peg, 1206781.3.3098.peg, 1206781.3.3100_6.peg, 1206781.3.5503_6.peg, 1206781.3.165.peg, 1206781.3.2796.peg, 1206781.3.6481_2.peg, 1206781.3.448.peg, 1206781.3.1674_3.peg, 1206781.3.1243.peg, 1206781.3.3099.peg